Pyridoxal 5'-phosphate biosynthesis in Halalkaliarchaeum desulfuricum

Class: Cofactor biosynthesis. Proteins placed by automatic annotation (unreviewed entries).

Member: pyridoxal 5'-phosphate synthase (glutamine hydrolyzing) (EC 4.3.3.6). Genes: pdxS (AArcSl_2523, A0A343TM22)
  aldehydo-D-ribose 5-phosphate + D-glyceraldehyde 3-phosphate + L-glutamine = pyridoxal 5'-phosphate + L-glutamate + phosphate + 3 H2O + H(+) [RHEA:31507]
Member: pyridoxal 5'-phosphate synthase (glutamine hydrolyzing) (EC 4.3.3.6); glutaminase (EC 3.5.1.2). Genes: pdxT (AArcSl_1784, A0A343TJY9)
  aldehydo-D-ribose 5-phosphate + D-glyceraldehyde 3-phosphate + L-glutamine = pyridoxal 5'-phosphate + L-glutamate + phosphate + 3 H2O + H(+) [RHEA:31507]
  L-glutamine + H2O = L-glutamate + NH4(+) [RHEA:15889]
